Sulfur relay system - Mycetohabitans rhizoxinica
KEGG pathway brh04122
Organism: Mycetohabitans rhizoxinica (Prokaryotes > Bacteria > Betaproteobacteria > Mycetohabitans)
The steps and any description are KEGG's general ones. This genome's genes are matched to them by orthology.
Class: Genetic Information Processing > Folding, sorting and degradation

## Interactions and regulation (reference wiring, genes placed by orthology)
  Key: -> activation, -| inhibition, => induced expression, =| repressed expression, --- binding, -+- dissociation, ..> indirect effect, -/- lost interaction, ... state change.
  RBRH_03826 [iscS] -> RBRH_01167 [TST]
  RBRH_03826 [iscS] -> RBRH_01061 [tusA]
  unnamed protein product/RBRH_03671 [moaD] --- RBRH_02200 [moeB]/RBRH_00231 [moeZR]
  unnamed protein product/RBRH_03671 [moaD] -> RBRH_03670 [MOCS2B]
  RBRH_03826 [iscS] -> RBRH_02200 [moeB]/RBRH_00231 [moeZR]

## Genes
  RBRH_03826: Cysteine desulfurase (EC 2.8.1.7) / Selenocysteine lyase (EC 4.4.1.16) [K04487; EC 2.8.1.7]
  RBRH_01167: Thiosulfate sulfurtransferase (EC 2.8.1.1) [K01011; EC 2.8.1.1, 2.8.1.2]
  RBRH_01061: Hypothetical transcriptional regulatory protein [K04085; EC 2.8.1.-]
  RBRH_01680: tRNA (5-methylaminomethyl-2-thiouridylate)-methyltransferase (EC 2.1.1.61) [K00566; EC 2.8.1.13]
  RBRH_03670: Molybdopterin converting factor, large subunit [K03635; EC 2.8.1.12]
  RBRH_02600: Molybdenum cofactor biosynthesis protein
  unnamed protein product (RBRH_00232): Pfam: ThiS family::PF02597 [K03636]
  RBRH_03671: Molybdopterin converting factor, small subunit [K03636]
  RBRH_02200: Molybdopterin biosynthesis MoeB protein [K21029; EC 2.7.7.80]
  RBRH_00231: Molybdopterin biosynthesis MoeB protein [K21147; EC 2.7.7.80, 2.7.7.-, 2.8.1.11, 2.8.1.-]
  RBRH_01326: Molybdenum cofactor biosynthesis protein
